# Protein translocation > endoplasmic reticulum > co-translational insertion system > SRP (signal recognition particle) complex > component SRP54

Organism: Triticum aestivum
Source: MapMan bin assignment (PLAZA 5.0)

Genes assigned to this bin (9):
LOC123058633, LOC123062012, LOC123065745, LOC123074821, LOC123095836, LOC123139386, LOC123170338, LOC123182565, LOC123190095

Identifier: 23.3.1.1.5
Parent bin: Protein translocation > endoplasmic reticulum > co-translational insertion system > SRP (signal recognition particle) complex
